4-aminobutanoate degradation in Aspergillus pseudonomiae

Class: Amino-acid degradation. Proteins placed by automatic annotation (unreviewed entries).

Member: succinate-semialdehyde dehydrogenase (NAD(+)) (EC 1.2.1.24); succinate-semialdehyde dehydrogenase [NAD(P)(+)] (EC 1.2.1.16); succinate-semialdehyde dehydrogenase (NADP(+)) (EC 1.2.1.79). Genes: BDV37DRAFT_117211 (A0A5N7DCR0)
  succinate semialdehyde + NAD(+) + H2O = succinate + NADH + 2 H(+) [RHEA:13217]
  succinate semialdehyde + NADP(+) + H2O = succinate + NADPH + 2 H(+) [RHEA:13213]
